D-Alanine metabolism in Allisonella histaminiformans (metagenomic species pangenome msp_1114)
Subsystem of Gut microbiome atlas model msp_1114, a genome-scale metabolic model of Allisonella histaminiformans (metagenomic species pangenome msp_1114). It holds 3 reactions.
The model file names no subsystems; reactions are grouped by the subsystem or pathway that their identifiers have in BiGG, VMH, KEGG or MetaCyc, so a group may be only a fragment of its pathway.

- L-Alanine <-> D-Alanine in the cytosol. L-Alanine racemase (EC 5.1.1.1), no gene assigned.
- ATP + 2 D-Alanine -> ADP + Phosphate + H+ + Ala-Ala in the cytosol. D-AlanineD-Alanine ligase (ADP-forming) (EC 6.3.2.4), no gene assigned.
- ATP + D-Alanine + (Ribitol phosphate)n <-> PPi + AMP + O-D-Alanyl-poly(ribitol phosphate) in the cytosol. D-Alanine:poly(ribitol phosphate) ligase (AMP-forming) (EC 6.1.1.13), no gene assigned.